Arginine biosynthesis - Marinagarivorans cellulosilyticus
KEGG pathway marq00220
Organism: Marinagarivorans cellulosilyticus (Prokaryotes > Bacteria > other Gammaproteobacteria > Marinagarivorans)
Derived from the reference map by orthology, which does not show that the pathway is active here.
Only part of this genome's gene assignments is listed here.
Class: Metabolism > Amino acid metabolism

[Ornithine biosynthesis, glutamate => ornithine (module M00028, complete in this genome)]
Step 1: L-Glutamate => N-Acetyl-L-glutamate. Acetyl-CoA + L-Glutamate <=> CoA + N-Acetyl-L-glutamate (R00259, EC 2.3.1.1). Catalysed by glutamate N-acetyltransferase / amino-acid N-acetyltransferase: MARGE09_P1481, MARGE09_P2020; amino-acid N-acetyltransferase: MARGE09_P0312.
Step 2: N-Acetyl-L-glutamate => N-Acetyl-L-glutamate 5-phosphate. ATP + N-Acetyl-L-glutamate <=> ADP + N-Acetyl-L-glutamate 5-phosphate (R02649, EC 2.7.2.8). Catalysed by acetylglutamate kinase: MARGE09_P0635.
Step 3: N-Acetyl-L-glutamate 5-phosphate => N-Acetyl-L-glutamate 5-semialdehyde. N-Acetyl-L-glutamate 5-semialdehyde + Orthophosphate + NADP+ <=> N-Acetyl-L-glutamate 5-phosphate + NADPH + H+ (R03443, EC 1.2.1.38). Catalysed by N-acetyl-gamma-glutamyl-phosphate reductase: MARGE09_P2321.
Step 4: N-Acetyl-L-glutamate 5-semialdehyde => N-Acetylornithine. N-Acetylornithine + 2-Oxoglutarate <=> N-Acetyl-L-glutamate 5-semialdehyde + L-Glutamate (R02283, EC 2.6.1.11). Catalysed by acetylornithine/N-succinyldiaminopimelate aminotransferase: MARGE09_P3476.
Step 5: N-Acetylornithine => L-Ornithine. N-Acetylornithine + H2O <=> Acetate + L-Ornithine (R00669, EC 3.5.1.16). Catalysed by acetylornithine deacetylase: MARGE09_P4028. Alternatively: N-Acetylornithine + L-Glutamate <=> L-Ornithine + N-Acetyl-L-glutamate (R02282, EC 2.3.1.35). Catalysed by glutamate N-acetyltransferase / amino-acid N-acetyltransferase: MARGE09_P1481, MARGE09_P2020.

[Arginine biosynthesis, ornithine => arginine (module M00844, complete in this genome)]
Step 1: Carbamoyl phosphate + L-Ornithine => L-Citrulline. Carbamoyl phosphate + L-Ornithine <=> Orthophosphate + L-Citrulline (R01398, EC 2.1.3.3). Catalysed by ornithine carbamoyltransferase: MARGE09_P3477.
Step 2: L-Citrulline + L-Aspartate => N-(L-Arginino)succinate. ATP + L-Citrulline + L-Aspartate <=> AMP + Diphosphate + N-(L-Arginino)succinate (R01954, EC 6.3.4.5). Catalysed by argininosuccinate synthase: MARGE09_P2241.
Step 3: N-(L-Arginino)succinate => L-Arginine + Fumarate. N-(L-Arginino)succinate <=> Fumarate + L-Arginine (R01086, EC 4.3.2.1). Catalysed by argininosuccinate lyase: MARGE09_P2998.

[Ornithine-ammonia cycle (module M00978, partly present)]
Step 1: Ammonia => L-Glutamine. ATP + L-Glutamate + Ammonia <=> ADP + Orthophosphate + L-Glutamine (R00253, EC 6.3.1.2). Catalysed by glutamine synthetase: MARGE09_P0258, MARGE09_P2421.
Step 2: L-Glutamine => Carbamoyl phosphate. 2 ATP + L-Glutamine + HCO3- + H2O <=> 2 ADP + Orthophosphate + L-Glutamate + Carbamoyl phosphate (R00575, EC 6.3.5.5). Catalysed by carbamoyl-phosphate synthase large subunit: MARGE09_P3694; carbamoyl-phosphate synthase small subunit: MARGE09_P3693.
Step 3: Carbamoyl phosphate => L-Citrulline. Reaction R01398 (MARGE09_P3477), as in step 1 of module M00844.
Step 4: L-Citrulline => N-(L-Arginino)succinate. Reaction R01954 (MARGE09_P2241), as in step 2 of module M00844.
Step 5: N-(L-Arginino)succinate => L-Arginine. Reaction R01086 (MARGE09_P2998), as in step 3 of module M00844.
Step 6: L-Arginine => CO2 + Ammonia. Reaction R13308.

[Further reactions]
N-Acetyl-L-citrulline => L-Citrulline. N-Acetyl-L-citrulline + H2O <=> Acetate + L-Citrulline (R09107, EC 3.5.1.16). Catalysed by acetylornithine deacetylase: MARGE09_P4028.
L-Glutamate <=> Ammonia. L-Glutamate + NAD+ + H2O <=> 2-Oxoglutarate + Ammonia + NADH + H+ (R00243, EC 1.4.1.2). Catalysed by glutamate dehydrogenase: MARGE09_P2776.
L-Glutamine => Ammonia. L-Glutamine + H2O <=> L-Glutamate + Ammonia (R00256, EC 6.3.5.5). Catalysed by carbamoyl-phosphate synthase large subunit: MARGE09_P3694; carbamoyl-phosphate synthase small subunit: MARGE09_P3693.
Urea <=> Urea-1-carboxylate. ATP + Urea + HCO3- <=> ADP + Orthophosphate + Urea-1-carboxylate (R00774, EC 6.3.4.6). Catalysed by urea/guanidine carboxylase: MARGE09_P3957.
Urea-1-carboxylate => CO2. Urea-1-carboxylate + H2O <=> 2 CO2 + 2 Ammonia (R00005, EC 3.5.1.54). Catalysed by allophanate hydrolase: MARGE09_P3958.
Urea => Ammonia + HCO3-. Urea + 2 H2O <=> HCO3- + 2 Ammonia (R13420, EC 3.5.1.5). Catalysed by urease subunit alpha: MARGE09_P1604; urease subunit beta: MARGE09_P1603; urease subunit gamma: MARGE09_P1602.
2-Oxoglutarate => L-Glutamate. L-Alanine + 2-Oxoglutarate <=> Pyruvate + L-Glutamate (R00258, EC 2.6.1.2). Catalysed by alanine-synthesizing transaminase: MARGE09_P1320.
2-Oxoglutarate => L-Glutamate. L-Aspartate + 2-Oxoglutarate <=> Oxaloacetate + L-Glutamate (R00355, EC 2.6.1.1). Catalysed by aspartate aminotransferase: MARGE09_P3637.

[Modules complete in this genome]
Ornithine biosynthesis, glutamate => ornithine (M00028)
Arginine biosynthesis, ornithine => arginine (M00844)
